# Amyotrophic lateral sclerosis - Dipodomys spectabilis (banner-tailed kangaroo rat)
KEGG pathway dsp05014
Organism: Dipodomys spectabilis (banner-tailed kangaroo rat) (Eukaryotes > Animals > Mammals > Rodents)
Derived from the reference map by orthology, which does not show that the pathway is active here.
Class: Human Diseases > Neurodegenerative disease

Amyotrophic lateral sclerosis (ALS) is a neurodegenerative disorder characterized by a progressive degeneration of motor neurons in the brain and spinal cord. In 90% of patients, ALS is sporadic, with no clear genetic linkage. On the other hand, the remaining 10% of cases show familial inheritance, with mutations in SOD1, TDP43(TARDBP), FUS, or C9orf72 genes being the most frequent causes. In spite of such difference, familial ALS and sporadic ALS have similarities in their pathological features. Proposed disease mechanisms contributing to motor neuron degeneration in ALS are: impaired proteostasis, aberrant RNA processing, mitochondrial disfunction and oxidative stress, microglia activation, and axonal dysfunction.

## Interactions and regulation (reference wiring, genes placed by orthology)
Apaf1 activates Casp9.
Casp9 activates Casp3.
122104170 [CASP1] activates Bid.
Tardbp inhibits Ndufv1 group (Ndufv1, Ndufv2, Ndufv3, Ndufa1, Ndufa2, Ndufa3, Coxfa4, Coxfa4l2, Ndufa5, Ndufa6, Ndufa7, Ndufa8, Ndufa9, Ndufa10, Ndufab1, Ndufa11, Ndufa12, Ndufa13, Ndufb1, Ndufb2, Ndufb3, Ndufb4, Ndufb5, Ndufb6, Ndufb7, Ndufb8, Ndufb9, Ndufb10, Ndufb11, Ndufs1, Ndufs2, Ndufs3, Ndufs4, Ndufs5, Ndufs6, Ndufs7, Ndufs8, Ndufc1, Ndufc2, 122102014 [ND6], 122106236 [NDUFV2], 122108040 [NDUFA1], 122126228 [NDUFB3]).
Bcl2l1 has lost its interaction with 122110854 [CYC] group (122110854 [CYC], 122112201 [CYC], 122115021 [CYC], 122116980 [CYC], 122117286 [CYC], 122124195 [CYC]).
122110854 [CYC] group activates Casp9.
Bax indirectly activates 122110854 [CYC] group.
Bad indirectly activates 122110854 [CYC] group.
Bcl2 binds Sod1.
Sod1 activates Superoxide/Hydrogen peroxide/Peroxynitrite.
Sod1 inhibits Bcl2, Tomm40l/Tomm40 and Vdac1.
Sod1 indirectly inhibits Sdha group (Sdha, Sdhb, Sdhc, Sdhd, 122124981 [SDHD]) and Cox7a2l group (Cox7a2l, 122102258 [COX2], 122101094 [COX4], 122120460 [COX4], 122098449 [COX5A], 122121277 [COX5B], 122096278 [COX6A], 122099010 [COX6A], 122097523 [COX6B], 122110655 [COX6B], 122102359 [COX6C], 122112426 [COX6C], 122112583 [COX6C], 122114643 [COX6C], 122097524 [COX7A], 122113939 [COX7A], 122097646 [COX7B], 122106921 [COX7B], 122115340 [COX7C], 122117176 [COX7C], 122118596 [COX7C], 122128078 [COX7C], 122104940 [COX8], 122118854 [COX8]).
Superoxide/Hydrogen peroxide/Peroxynitrite inhibits Slc1a2.
Bcl2 has lost its interaction with 122110854 [CYC] group.
Als2 binds Rac1.
Als2 has lost its interaction with Rab5a.
Nos2 activates Nitric oxide.
Pink1 activates Prkn.
The complex of Tbk1 + Tank activates Smcr8 by phosphorylation.
The complex of Tbk1 + Tank has lost its interaction with Optn and Sqstm1.
Sqstm1 has lost its interaction with Map1lc3a/Map1lc3b.
Optn has lost its interaction with Map1lc3a/Map1lc3b.
Mtor inhibits the complex of Ulk1/Ulk2 + Atg13 + Rb1cc1 + Atg101 by phosphorylation.
The complex of C9orf72 + Wdr41 + Smcr8 activates Rab8a/Rab39b.
Rab1a/122098061 [RAB1A]/122108632 [RAB1A] has lost its interaction with C9orf72.
C9orf72 has lost its interaction with the complex of Ulk1/Ulk2 + Atg13 + Rb1cc1 + Atg101.
Ambra1 activates the complex of Becn1/Becn2 + Pik3r4 + Nrbf2/122122128 [NRBF2] + Pik3c3 + Atg14 by phosphorylation.
The complex of Becn1/Becn2 + Pik3r4 + Nrbf2/122122128 [NRBF2] + Pik3c3 + Atg14 activates 1-Phosphatidyl-1D-myo-inositol 3-phosphate.
1-Phosphatidyl-1D-myo-inositol 3-phosphate activates Wipi1/Wipi2.
Atg2a/Atg2b binds Wipi1/Wipi2.
Sod1 inhibits the complex of Psma6 group (Psma6, Psma2, Psma4, Psma8, Psma7, Psma5, Psma1, Psma3, Psmb6, Psmb7, Psmb3, Psmb2, Psmb5, Psmb1, Psmb4, 122100662 [PSMA6]) + Psmc2 group (Psmc2, Psmc1, Psmc4, Psmc6, Psmc3, Psmc5, Psmd2, Psmd1, Psmd3, Psmd9, Psmd12, Psmd11, Psmd6, Psmd7, Psmd13, Psmd4, Psmd14, Psmd8, Adrm1, Sem1, 122109968 [SHFM1]) by phosphorylation.
Sod1 has lost its interaction with Ppp3cc group (Ppp3cc, Ppp3cb, Ppp3ca, Ppp3r1, Ppp3r2).
Sod1 inhibits Derl1.
Ppp3cc group has lost its interaction with Tardbp.
Tardbp indirectly inhibits the complex of Psma6 group + Psmc2 group.
The complex of Ulk1/Ulk2 + Atg13 + Atg101 activates the complex of Becn1/Becn2 + Pik3r4 + Nrbf2/122122128 [NRBF2] + Pik3c3 + Atg14 by phosphorylation.
Ncbp1 binds RNA.
Nxf1/Nxf3 binds RNA.
Alyref binds RNA.
Nxt1/Nxt2/122114314 [NXT1_2] binds RNA.
Srsf3/Srsf7 binds RNA.
The complex of Prkn + Hdac6 activates Tardbp by ubiquitination.
Tardbp has lost its interaction with RNA.
Fus has lost its interaction with RNA.
Atxn2l/Atxn2 has lost its interaction with RNA.
Hnrnpa2b1/122099971 [HNRNPA1_3]/122101088 [HNRNPA1_3] has lost its interaction with RNA.
L-Glutamate activates Gria1 group (Gria1, Gria2, Grin1, Grin2a, Grin2b, Grin2c, Grin2d).
Sod1 inhibits Hspa5 by phosphorylation.
Hspa5 inhibits Atf6, Ern1 and Eif2ak3 by phosphorylation.
Ern1 activates Xbp1 and Traf2.
Traf2 activates Map3k5.
Atf6 induces expression of Ddit3.
Eif2ak3 activates Eif2s1.
Eif2s1 activates Atf4.
Atf4 induces expression of Ddit3.
Chchd10 has lost its interaction with Tardbp.
Vapb inhibits Atf6 by phosphorylation.
Tnf activates Tnfrsf1a/Tnfrsf1b.
Tnfrsf1a/Tnfrsf1b activates Daxx.
Daxx activates Map3k5.
Map3k5 activates Map2k3 and Map2k6 by phosphorylation.
Map2k6 activates Mapk13/Mapk14/Mapk12 by phosphorylation.
Mapk13/Mapk14/Mapk12 phosphorylates Nefl, Nefm and Nefh.
Nefh inhibits Kif5c group (Kif5c, Kif5b, Kif5a, Klc4, Klc2, Klc1, Klc3).
Nefm inhibits Kif5c group.
Nefl inhibits Kif5c group.
Map2k3 activates Mapk13/Mapk14/Mapk12 by phosphorylation.
Nos1 activates Nitric oxide.
Nrg1 group (Nrg1, Nrg2, Nrg3, Nrg4) has lost its interaction with Erbb4.
Copper activates Sod1.
Sod1 activates Hydrogen peroxide.
Gpx1 group (Gpx1, Gpx7, Gpx6, Gpx3, Gpx8, Gpx2) activates H2O.
Cat activates H2O.
Sod1 activates Hydroxyl radical.
Hydroxyl radical inhibits Nefl, Nefm and Nefh.
Sod1 inhibits Nefl.
Prph binds Nefl, Nefm and Nefh.
Sod1 inhibits the complex of Hap1 + Dctn1 group (Dctn1, Dctn2, Dctn3, Dctn4, Dctn5, Dctn6, Actr1a, Actr1b, Actr10, 122121071 [DCTN2]) + Dnah17 group (Dnah17, Dnah10, Dnah2, Dnah14, Dnah1, Dnah12, Dnah8, Dnah11, Dnah7, Dnah3, Dnah6, Dnah9, Dnah5, Dnali1, Dnai1, Dnai2, Dnal1, Dnal4).

## Genes
Sdha (122120947): succinate dehydrogenase [ubiquinone] flavoprotein subunit, mitochondrial [K00234; EC 1.3.5.1]
Sdhb (122099154): succinate dehydrogenase [ubiquinone] iron-sulfur subunit, mitochondrial [K00235; EC 1.3.5.1]
Sdhc (122109696): succinate dehydrogenase cytochrome b560 subunit, mitochondrial [K00236]
Sdhd (122110255): succinate dehydrogenase [ubiquinone] cytochrome b small subunit, mitochondrial [K00237]
122124981: succinate dehydrogenase [ubiquinone] cytochrome b small subunit, mitochondrial-like [K00237]
122097460: cytochrome b-c1 complex subunit Rieske, mitochondrial [K00411; EC 7.1.1.8]
122098857: ubiquinol-cytochrome c reductase cytochrome c1 subunit [K00413]
122095608: ubiquinol-cytochrome c reductase core subunit 1 [K00414]
122116160: ubiquinol-cytochrome c reductase core subunit 2 [K00415]
122107694: ubiquinol-cytochrome c reductase subunit 6 [K00416]
122112477: ubiquinol-cytochrome c reductase subunit 6 [K00416]
122102346: ubiquinol-cytochrome c reductase subunit 7 [K00417]
122103356: ubiquinol-cytochrome c reductase subunit 7 [K00417]
122115447: ubiquinol-cytochrome c reductase subunit 8 [K00418]
122097187: ubiquinol-cytochrome c reductase subunit 9 [K00419]
122122787: ubiquinol-cytochrome c reductase subunit 10 [K00420]
Gpx1 (122095682): glutathione peroxidase 1 [K00432; EC 1.11.1.9]
Gpx7 (122108874): glutathione peroxidase 7 [K00432; EC 1.11.1.9]
Gpx6 (122111078): glutathione peroxidase 6 [K00432; EC 1.11.1.9]
Gpx3 (122115495): glutathione peroxidase 3 [K00432; EC 1.11.1.9]
Gpx8 (122117206): probable glutathione peroxidase 8 isoform X1 [K00432; EC 1.11.1.9]
Gpx2 (122117968): glutathione peroxidase 2 [K00432; EC 1.11.1.9]
Pik3c3 (122104335): phosphatidylinositol 3-kinase catalytic subunit type 3 [K00914; EC 2.7.1.137]
122104170: caspase-1-like isoform X1 [K01370; EC 3.4.22.36]
Apaf1 (122119240): apoptotic protease-activating factor 1 [K02084]
122104432: ATP synthase F(0) complex subunit B1, mitochondrial-like [K02127]
Atp5pb (122105773): ATP synthase F(0) complex subunit B1, mitochondrial [K02127]
122107641: ATP synthase F(0) complex subunit B1, mitochondrial [K02127]
Atp5mc1 (122103388): ATP synthase F(0) complex subunit C1, mitochondrial isoform X1 [K02128]
Atp5mc3 (122120084): ATP synthase F(0) complex subunit C3, mitochondrial [K02128]
Atp5mc2 (122124362): ATP synthase F(0) complex subunit C2, mitochondrial [K02128]
Atp5pf (122105474): ATP synthase-coupling factor 6, mitochondrial [K02131]
122102260: ATP synthase subunit alpha, mitochondrial [K02132]
Atp5f1a (122104244): ATP synthase subunit alpha, mitochondrial [K02132]
Atp5f1b (122124046): ATP synthase subunit beta, mitochondrial [K02133; EC 7.1.2.2]
Atp5f1d (122122875): ATP synthase subunit delta, mitochondrial [K02134]
Atp5f1e (122124616): ATP synthase subunit epsilon, mitochondrial [K02135]
Atp5f1c (122113006): ATP synthase subunit gamma, mitochondrial isoform X1 [K02136]
Atp5po (122114301): ATP synthase subunit O, mitochondrial [K02137]
Atp5pd (122128375): ATP synthase subunit d, mitochondrial [K02138]
Bad (122105036): bcl2-associated agonist of cell death isoform X1 [K02158]
Bax (122125840): apoptosis regulator BAX [K02159]
Bcl2 (122119434): apoptosis regulator Bcl-2 isoform X1 [K02161]
Casp3 (122126104): caspase-3 isoform X1 [K02187; EC 3.4.22.56]
122102258: cytochrome c oxidase subunit 2 [K02261]
122101094: cytochrome c oxidase subunit 4 [K02263]
122120460: cytochrome c oxidase subunit 4 [K02263]
122098449: cytochrome c oxidase subunit 5a [K02264]
122121277: cytochrome c oxidase subunit 5b [K02265]
122096278: cytochrome c oxidase subunit 6a [K02266]
122099010: cytochrome c oxidase subunit 6a [K02266]
122097523: cytochrome c oxidase subunit 6b [K02267]
122110655: cytochrome c oxidase subunit 6b [K02267]
122102359: cytochrome c oxidase subunit 6c [K02268]
122112426: cytochrome c oxidase subunit 6c [K02268]
122112583: cytochrome c oxidase subunit 6c [K02268]
122114643: cytochrome c oxidase subunit 6c [K02268]
122097524: cytochrome c oxidase subunit 7a [K02270]
Cox7a2l (122104575): cytochrome c oxidase subunit 7a [K02270]
122113939: cytochrome c oxidase subunit 7a [K02270]
122097646: cytochrome c oxidase subunit 7b [K02271]
122106921: cytochrome c oxidase subunit 7b [K02271]
122115340: cytochrome c oxidase subunit 7c [K02272]
122117176: cytochrome c oxidase subunit 7c [K02272]
122118596: cytochrome c oxidase subunit 7c [K02272]
122128078: cytochrome c oxidase subunit 7c [K02272]
122104940: cytochrome c oxidase subunit 8 [K02273]
122118854: cytochrome c oxidase subunit 8 [K02273]
Daxx (122111402): death domain-associated protein 6 isoform X1 [K02308]
Psma1 (122117796): proteasome subunit alpha type-1 [K02725; EC 3.4.25.1]
Psma2 (122120759): proteasome subunit alpha type-2 [K02726; EC 3.4.25.1]
Psma3 (122110090): proteasome subunit alpha type-3 isoform X1 [K02727; EC 3.4.25.1]
Psma4 (122123386): proteasome subunit alpha type-4 [K02728; EC 3.4.25.1]
Psma5 (122111139): proteasome subunit alpha type-5 [K02729; EC 3.4.25.1]
122100662: proteasome subunit alpha type-6 [K02730; EC 3.4.25.1]
Psma6 (122106531): proteasome subunit alpha type-6 [K02730; EC 3.4.25.1]
Psma8 (122104344): proteasome subunit alpha-type 8 isoform X1 [K02731; EC 3.4.25.1]
Psma7 (122124999): proteasome subunit alpha type-7 [K02731; EC 3.4.25.1]
Psmb1 (122097243): proteasome subunit beta type-1 [K02732; EC 3.4.25.1]
Psmb2 (122111295): proteasome subunit beta type-2 [K02734; EC 3.4.25.1]
Psmb3 (122103514): proteasome subunit beta type-3 [K02735; EC 3.4.25.1]
Psmb4 (122109362): proteasome subunit beta type-4 [K02736; EC 3.4.25.1]
Psmb5 (122113388): proteasome subunit beta type-5 [K02737; EC 3.4.25.1]
Psmb6 (122108623): proteasome subunit beta type-6 isoform X1 [K02738; EC 3.4.25.1]
Psmb7 (122107111): proteasome subunit beta type-7 [K02739; EC 3.4.25.1]
Psmd2 (122097063): 26S proteasome non-ATPase regulatory subunit 2 [K03028]
Psmd4 (122109213): 26S proteasome non-ATPase regulatory subunit 4 isoform X1 [K03029]
Psmd14 (122110797): 26S proteasome non-ATPase regulatory subunit 14 [K03030]
Psmd8 (122097575): 26S proteasome non-ATPase regulatory subunit 8 [K03031]
Psmd1 (122107359): 26S proteasome non-ATPase regulatory subunit 1 [K03032]
Psmd3 (122103275): 26S proteasome non-ATPase regulatory subunit 3 [K03033]
Psmd12 (122094924): 26S proteasome non-ATPase regulatory subunit 12 [K03035]
Psmd11 (122118095): 26S proteasome non-ATPase regulatory subunit 11 [K03036]
Psmd6 (122108147): 26S proteasome non-ATPase regulatory subunit 6 [K03037]
Psmd7 (122126198): 26S proteasome non-ATPase regulatory subunit 7 [K03038]
Psmd13 (122095018): 26S proteasome non-ATPase regulatory subunit 13 [K03039]
Psmc2 (122111905): 26S proteasome regulatory subunit 7 [K03061]
Psmc1 (122118644): 26S proteasome regulatory subunit 4 [K03062]
Psmc4 (122097397): 26S proteasome regulatory subunit 6B [K03063]
Psmc6 (122106459): 26S proteasome regulatory subunit 10B [K03064]
Psmc3 (122105126): 26S proteasome regulatory subunit 6A [K03065]
Psmc5 (122102009): 26S proteasome regulatory subunit 8 [K03066]
Tnf (122111281): tumor necrosis factor isoform X1 [K03156]
Tnfrsf1a (122102541): tumor necrosis factor receptor superfamily member 1A [K03158]
Traf2 (122099715): TNF receptor-associated factor 2 [K03173; EC 2.3.2.27]
Eif2s1 (122117971): eukaryotic translation initiation factor 2 subunit 1 [K03237]
Cat (122117622): catalase [K03781; EC 1.11.1.6]
122102014: NADH-ubiquinone oxidoreductase chain 6 [K03884; EC 7.1.1.2]
Ndufs1 (122107426): NADH-ubiquinone oxidoreductase 75 kDa subunit, mitochondrial [K03934; EC 7.1.1.2]
Ndufs2 (122109574): NADH dehydrogenase [ubiquinone] iron-sulfur protein 2, mitochondrial [K03935; EC 7.1.1.2]
Ndufs3 (122104850): NADH dehydrogenase [ubiquinone] iron-sulfur protein 3, mitochondrial [K03936; EC 7.1.1.2]
Ndufs4 (122117000): NADH dehydrogenase [ubiquinone] iron-sulfur protein 4, mitochondrial [K03937]
Ndufs5 (122107146): NADH dehydrogenase [ubiquinone] iron-sulfur protein 5 [K03938]
Ndufs6 (122120953): NADH dehydrogenase [ubiquinone] iron-sulfur protein 6, mitochondrial [K03939]
Ndufs7 (122122878): NADH dehydrogenase [ubiquinone] iron-sulfur protein 7, mitochondrial [K03940; EC 7.1.1.2]
Ndufs8 (122105323): NADH dehydrogenase [ubiquinone] iron-sulfur protein 8, mitochondrial [K03941; EC 7.1.1.2]
Ndufv1 (122105042): NADH dehydrogenase [ubiquinone] flavoprotein 1, mitochondrial [K03942; EC 7.1.1.2]
122106236: NADH dehydrogenase [ubiquinone] flavoprotein 2, mitochondrial-like [K03943; EC 7.1.1.2]
Ndufv2 (122110984): NADH dehydrogenase [ubiquinone] flavoprotein 2, mitochondrial [K03943; EC 7.1.1.2]
Ndufv3 (122114211): NADH dehydrogenase [ubiquinone] flavoprotein 3, mitochondrial [K03944]
122108040: NADH dehydrogenase [ubiquinone] 1 alpha subcomplex subunit 1-like [K03945]
Ndufa1 (122128220): NADH dehydrogenase [ubiquinone] 1 alpha subcomplex subunit 1 [K03945]
Ndufa2 (122118108): NADH dehydrogenase [ubiquinone] 1 alpha subcomplex subunit 2 [K03946]
Ndufa3 (122110711): NADH dehydrogenase [ubiquinone] 1 alpha subcomplex subunit 3 [K03947]
Coxfa4 (122121867): cytochrome c oxidase subunit NDUFA4 [K03948]
Coxfa4l2 (122124167): NADH dehydrogenase [ubiquinone] 1 alpha subcomplex subunit 4-like 2 [K03948]
Ndufa5 (122121866): NADH dehydrogenase [ubiquinone] 1 alpha subcomplex subunit 5 [K03949]
Ndufa6 (122123541): NADH dehydrogenase [ubiquinone] 1 alpha subcomplex subunit 6 [K03950]
Ndufa7 (122119662): NADH dehydrogenase [ubiquinone] 1 alpha subcomplex subunit 7 [K03951]
Ndufa8 (122107085): NADH dehydrogenase [ubiquinone] 1 alpha subcomplex subunit 8 [K03952]
Ndufa9 (122102116): LOW QUALITY PROTEIN: NADH dehydrogenase [ubiquinone] 1 alpha subcomplex subunit 9, mitochondrial [K03953]
Ndufa10 (122115668): NADH dehydrogenase [ubiquinone] 1 alpha subcomplex subunit 10, mitochondrial [K03954]
Ndufab1 (122116189): acyl carrier protein, mitochondrial [K03955]
Ndufa11 (122122737): NADH dehydrogenase [ubiquinone] 1 alpha subcomplex subunit 11 [K03956]
Ndufb1 (122118714): NADH dehydrogenase [ubiquinone] 1 beta subcomplex subunit 1 [K03957]
Ndufb2 (122105938): NADH dehydrogenase [ubiquinone] 1 beta subcomplex subunit 2, mitochondrial [K03958]
Ndufb3 (122096426): NADH dehydrogenase [ubiquinone] 1 beta subcomplex subunit 3 [K03959]
122126228: LOW QUALITY PROTEIN: NADH dehydrogenase [ubiquinone] 1 beta subcomplex subunit 3-like [K03959]
Ndufb4 (122098774): NADH dehydrogenase [ubiquinone] 1 beta subcomplex subunit 4 [K03960]
Ndufb5 (122099228): NADH dehydrogenase [ubiquinone] 1 beta subcomplex subunit 5, mitochondrial [K03961]
Ndufb6 (122120998): NADH dehydrogenase [ubiquinone] 1 beta subcomplex subunit 6 [K03962]
Ndufb7 (122119574): NADH dehydrogenase [ubiquinone] 1 beta subcomplex subunit 7 [K03963]
Ndufb8 (122115954): NADH dehydrogenase [ubiquinone] 1 beta subcomplex subunit 8, mitochondrial [K03964]
Ndufb9 (122102448): NADH dehydrogenase [ubiquinone] 1 beta subcomplex subunit 9 [K03965]
Ndufb10 (122123702): NADH dehydrogenase [ubiquinone] 1 beta subcomplex subunit 10 [K03966]
Ndufc1 (122127166): NADH dehydrogenase [ubiquinone] 1 subunit C1, mitochondrial [K03967]
Ndufc2 (122116107): NADH dehydrogenase [ubiquinone] 1 subunit C2 [K03968]
Ppp3cc (122096621): serine/threonine-protein phosphatase 2B catalytic subunit gamma isoform isoform X1 [K04348; EC 3.1.3.16]
Ppp3cb (122116547): serine/threonine-protein phosphatase 2B catalytic subunit beta isoform isoform X1 [K04348; EC 3.1.3.16]
Ppp3ca (122127053): serine/threonine-protein phosphatase 2B catalytic subunit alpha isoform [K04348; EC 3.1.3.16]
Atf4 (122123666): cyclic AMP-dependent transcription factor ATF-4 [K04374]
Rac1 (122113510): ras-related C3 botulinum toxin substrate 1 isoform X1 [K04392]
Casp9 (122099125): caspase-9 [K04399; EC 3.4.22.62]
Map3k5 (122126135): mitogen-activated protein kinase kinase kinase 5 [K04426; EC 2.7.11.25]
Map2k3 (122103259): dual specificity mitogen-activated protein kinase kinase 3 [K04432; EC 2.7.12.2]
Map2k6 (122128383): dual specificity mitogen-activated protein kinase kinase 6 isoform X1 [K04433; EC 2.7.12.2]
Mapk13 (122111502): mitogen-activated protein kinase 13 [K04441; EC 2.7.11.24]
Mapk14 (122111503): mitogen-activated protein kinase 14 isoform X1 [K04441; EC 2.7.11.24]
Mapk12 (122123649): mitogen-activated protein kinase 12 isoform X1 [K04441; EC 2.7.11.24]
Tp53 (122100440): cellular tumor antigen p53 [K04451]
Ddit3 (122124058): DNA damage-inducible transcript 3 protein [K04452]
Ubqln4 (122109372): ubiquilin [K04523]
122116472: ubiquilin [K04523]
Ubqln1 (122122106): ubiquilin [K04523]
Ubqln2 (122128295): ubiquilin [K04523]
Prkn (122116126): E3 ubiquitin-protein ligase parkin [K04556; EC 2.3.2.31]
Sod1 (122114266): superoxide dismutase [Cu-Zn] isoform X1 [K04565; EC 1.15.1.1]
Ccs (122105273): copper chaperone for superoxide dismutase [K04569]
Bcl2l1 (122120267): bcl-2-like protein 1 isoform X1 [K04570]
Nefl (122123500): neurofilament light polypeptide [K04572]
Nefm (122123506): neurofilament medium polypeptide [K04573]
Nefh (122097178): neurofilament heavy polypeptide [K04574]
Als2 (122096417): alsin isoform X1 [K04575]
Hap1 (122103602): huntingtin-associated protein 1 [K04647]
Dctn1 (122125131): dynactin subunit 1 [K04648]
Bid (122101664): BH3-interacting domain death agonist isoform X1 [K04726]
Itpr3 (122111510): inositol 1,4,5-trisphosphate receptor type 3 isoform X1 [K04960]
Erbb4 (122107486): receptor tyrosine-protein kinase erbB-4 [K05085; EC 2.7.10.1]
Tnfrsf1b (122121491): tumor necrosis factor receptor superfamily member 1B [K05141]
Gria1 (122118549): glutamate receptor 1 [K05197]
Gria2 (122097803): glutamate receptor 2 [K05198]
Grin1 (122102555): glutamate receptor ionotropic, NMDA 1 isoform X1 [K05208]
Grin2a (122123837): glutamate receptor ionotropic, NMDA 2A [K05209]
Grin2b (122101235): glutamate receptor ionotropic, NMDA 2B [K05210]
Grin2c (122094969): glutamate receptor ionotropic, NMDA 2C isoform X1 [K05211]
Grin2d (122125845): glutamate receptor ionotropic, NMDA 2D [K05212]
Tbk1 (122124190): serine/threonine-protein kinase TBK1 [K05410; EC 2.7.11.10]
Nrg1 (122126631): pro-neuregulin-1, membrane-bound isoform isoform X1 [K05455]
Nrg2 (122118158): pro-neuregulin-2, membrane-bound isoform isoform X1 [K05456]
Nrg3 (122116565): pro-neuregulin-3, membrane-bound isoform isoform X1 [K05457]
Nrg4 (122123409): pro-neuregulin-4, membrane-bound isoform [K05458]
Slc1a2 (122117609): excitatory amino acid transporter 2 isoform X1 [K05613]
Pink1 (122115150): serine/threonine-protein kinase PINK1, mitochondrial [K05688; EC 2.7.11.1]
Actg1 (122099409): actin, cytoplasmic 2 [K05692]
Actb (122113601): actin, cytoplasmic 1 [K05692]
Pfn2 (122095210): profilin-2 isoform X1 [K05759]
Pfn3 (122096536): profilin-3 [K05759]
Pfn1 (122108580): profilin-1 [K05759]
Pfn4 (122122510): profilin-4 [K05759]
Vdac1 (122115367): voltage-dependent anion-selective channel protein 1 [K05862]
Ppp3r1 (122110513): calcineurin subunit B type 1 [K06268]
Ppp3r2 (122122799): calcineurin subunit B type 2 [K06268]
Adrm1 (122124990): proteasomal ubiquitin receptor ADRM1 [K06691]
Psmd9 (122098523): 26S proteasome non-ATPase regulatory subunit 9 [K06693]
Mtor (122121508): serine/threonine-protein kinase mTOR [K07203; EC 2.7.11.1]
122095975: tubulin alpha-3 chain [K07374]
122095976: tubulin alpha-3 chain-like [K07374]
Tuba8 (122101672): LOW QUALITY PROTEIN: tubulin alpha-8 chain [K07374]
Tuba1b (122106151): tubulin alpha-1B chain [K07374]
122106173: tubulin alpha-1A chain [K07374]
Tuba1c (122106264): tubulin alpha-1C chain [K07374]
122107361: tubulin alpha-1B chain-like isoform X1 [K07374]
Tuba4a (122107474): tubulin alpha-4A chain [K07374]
122113137: tubulin alpha chain-like 3 [K07374]
122095233: tubulin beta chain-like [K07375]
122096962: tubulin beta chain-like isoform X1 [K07375]
122097259: tubulin beta chain-like [K07375]
122099599: tubulin beta chain-like isoform X1 [K07375]
122100153: tubulin beta chain-like isoform X1 [K07375]
122100529: tubulin beta chain-like isoform X1 [K07375]
122101130: tubulin beta chain-like isoform X1 [K07375]
Tubb4b (122102548): tubulin beta-4B chain [K07375]
122102987: tubulin beta chain-like [K07375]
122103043: tubulin beta chain-like isoform X1 [K07375]
122103060: tubulin beta chain-like isoform X1 [K07375]
122103096: tubulin beta chain-like isoform X1 [K07375]
122107163: tubulin beta chain-like isoform X1 [K07375]
Tubb2a (122108390): tubulin beta-2A chain [K07375]
122108391: tubulin beta-2B chain [K07375]
122108734: tubulin beta chain-like isoform X1 [K07375]
Tubb6 (122110948): tubulin beta-6 chain [K07375]
Tubb (122111310): tubulin beta chain [K07375]
122116339: tubulin beta chain-like isoform X1 [K07375]
122116342: tubulin beta chain-like isoform X1 [K07375]
122121084: tubulin beta chain-like [K07375]
122121153: tubulin beta chain-like [K07375]
122121914: tubulin beta chain-like [K07375]
Tubb4a (122122727): tubulin beta-4A chain [K07375]
Tubb1 (122124602): tubulin beta-1 chain [K07375]
122124845: tubulin beta chain-like isoform X1 [K07375]
122124905: tubulin beta chain-like [K07375]
122125926: tubulin beta chain-like isoform X1 [K07375]
122126428: tubulin beta chain-like [K07375]
122126974: tubulin beta chain-like isoform X1 [K07375]
122127587: tubulin beta chain-like isoform X1 [K07375]
Tubb3 (122127945): tubulin beta-3 chain [K07375]
122128004: tubulin beta chain-like isoform X1 [K07375]
122128109: tubulin beta chain-like isoform X1 [K07375]
Prph (122106365): peripherin [K07607]
122098061: ras-related protein Rab-12-like [K07874]
122108632: LOW QUALITY PROTEIN: ras-related protein Rab-1A-like [K07874]
Rab1a (122117426): ras-related protein Rab-1A [K07874]
Rab5a (122108082): ras-related protein Rab-5A [K07887]
Rab8a (122100842): ras-related protein Rab-8A [K07901]
Rab39b (122097024): Ras-related protein Rab-39B [K07925]
Ulk2 (122101941): serine/threonine-protein kinase ULK2 isoform X1 [K08269; EC 2.7.11.1]
Atg13 (122105296): autophagy-related protein 13 isoform X1 [K08331]
Pik3r4 (122095662): phosphoinositide 3-kinase regulatory subunit 4 [K08333; EC 2.7.11.1]
Becn1 (122101465): beclin-1 [K08334]
Becn2 (122103677): beclin-2 [K08334]
122110854: cytochrome c [K08738]
122112201: cytochrome c [K08738]
122115021: cytochrome c [K08738]
122116980: cytochrome c [K08738]
122117286: cytochrome c [K08738]
122124195: cytochrome c [K08738]
Ern1 (122128373): serine/threonine-protein kinase/endoribonuclease IRE1 [K08852; EC 2.7.11.1, 3.1.26.-]
Eif2ak3 (122116859): eukaryotic translation initiation factor 2-alpha kinase 3 [K08860; EC 2.7.11.1]
Xbp1 (122097163): LOW QUALITY PROTEIN: X-box-binding protein 1 [K09027]
Atf6 (122109183): cyclic AMP-dependent transcription factor ATF-6 alpha [K09054]
Tpr (122103722): nucleoprotein TPR [K09291]
Hspa5 (122107037): endoplasmic reticulum chaperone BiP [K09490; EC 5.6.1.10]
Kif5c (122110785): kinesin heavy chain [K10396; EC 5.6.1.3]
Kif5b (122113307): kinesin-1 heavy chain [K10396; EC 5.6.1.3]
Kif5a (122124175): kinesin heavy chain [K10396; EC 5.6.1.3]
Klc4 (122101486): kinesin light chain 4 [K10407]
Klc2 (122105369): kinesin light chain 2 isoform X1 [K10407]
Klc1 (122122623): kinesin light chain 1 isoform X1 [K10407]
Klc3 (122125693): kinesin light chain 3 [K10407]
Dnah17 (122096593): dynein axonemal heavy chain 17 [K10408]
Dnah10 (122098495): dynein axonemal heavy chain 10 [K10408]
Dnah2 (122100447): dynein axonemal heavy chain 2 [K10408]
Dnah14 (122101919): LOW QUALITY PROTEIN: dynein axonemal heavy chain 14 [K10408]
Dnah1 (122107908): dynein axonemal heavy chain 1 [K10408]
Dnah12 (122107996): dynein axonemal heavy chain 12 [K10408]
Dnah8 (122111195): dynein axonemal heavy chain 8 [K10408]
Dnah11 (122112183): dynein axonemal heavy chain 11 [K10408]
Dnah7 (122115016): dynein axonemal heavy chain 7 [K10408]
Dnah3 (122116195): dynein axonemal heavy chain 3 [K10408]
Dnah6 (122116879): dynein axonemal heavy chain 6 [K10408]
Dnah9 (122119362): dynein axonemal heavy chain 9 isoform X1 [K10408]
Dnah5 (122120967): dynein axonemal heavy chain 5 [K10408]
Dnai1 (122123974): LOW QUALITY PROTEIN: dynein axonemal intermediate chain 1 [K10409]
Dnali1 (122104474): axonemal dynein light intermediate polypeptide 1 [K10410]
Dnal1 (122118776): dynein axonemal light chain 1 [K10411]
Dnal4 (122119189): dynein axonemal light chain 4 [K10412]
122121071: dynactin subunit 2-like [K10424]
Dctn2 (122124057): dynactin subunit 2 isoform X1 [K10424]
Dctn3 (122123687): dynactin subunit 3 [K10425]
Dctn4 (122118065): dynactin subunit 4 [K10426]
Dctn5 (122116187): dynactin subunit 5 [K10427]
Dctn6 (122127547): dynactin subunit 6 [K10428]
Map1lc3a (122120336): microtubule-associated proteins 1A/1B light chain 3A isoform X1 [K10435]
Map1lc3b (122127917): microtubule-associated proteins 1A/1B light chain 3B [K10435]
Setx (122108920): probable helicase senataxin isoform X1 [K10706; EC 5.6.2.5, 5.6.2.3]
Vapb (122124604): vesicle-associated membrane protein-associated protein B [K10707]
122109968: 26S proteasome complex subunit SEM1-like [K10881]
Sem1 (122111954): 26S proteasome complex subunit SEM1 [K10881]
Dnai2 (122100571): dynein axonemal intermediate chain 2 [K11143]
Ndufb11 (122111716): NADH dehydrogenase [ubiquinone] 1 beta subcomplex subunit 11, mitochondrial [K11351]
Ndufa12 (122119277): NADH dehydrogenase [ubiquinone] 1 alpha subcomplex subunit 12 [K11352]
Ndufa13 (122100836): NADH dehydrogenase [ubiquinone] 1 alpha subcomplex subunit 13 [K11353]
Hdac6 (122098772): histone deacetylase 6 isoform X1 [K11407; EC 3.5.1.98]
Tomm40l (122109576): mitochondrial import receptor subunit TOM40B [K11518]
Tomm40 (122125803): mitochondrial import receptor subunit TOM40 homolog [K11518]
Derl1 (122102322): Derlin-1 [K11519]
Ranbp2 (122121203): E3 SUMO-protein ligase RanBP2 isoform X1 [K12172; EC 2.3.2.-]
Chmp2b (122105641): charged multivesicular body protein 2b [K12192]
Tank (122110787): TRAF family member-associated NF-kappa-B activator [K12650]
122099971: LOW QUALITY PROTEIN: heterogeneous nuclear ribonucleoprotein A3-like [K12741]
122101088: heterogeneous nuclear ribonucleoprotein A3-like [K12741]
Alyref (122099414): THO complex subunit 4 [K12881]
Ncbp1 (122121864): nuclear cap-binding protein subunit 1 [K12882]
Srsf3 (122111048): serine/arginine-rich splicing factor 3 [K12892]
Srsf7 (122104507): serine/arginine-rich splicing factor 7 isoform X1 [K12896]
Fus (122096207): RNA-binding protein FUS isoform X1 [K13098]
Hnrnpa2b1 (122112098): heterogeneous nuclear ribonucleoproteins A2/B1 isoform X1 [K13158]
Matr3 (122118227): matrin 3 [K13213]
Nos1 (122099033): nitric oxide synthase, brain [K13240; EC 1.14.13.39]
Nos2 (122120264): nitric oxide synthase, inducible [K13241; EC 1.14.13.39]
Vcp (122123848): transitional endoplasmic reticulum ATPase [K13525]
Sec13 (122108180): protein SEC13 homolog [K14004]
Nxf1 (122104902): nuclear RNA export factor 1 [K14284]
Nxf3 (122114924): nuclear RNA export factor 3 [K14284]
Nxt1 (122096057): NTF2-related export protein 1 [K14285]
122114314: NTF2-related export protein 1/2 [K14285]
Nxt2 (122116399): NTF2-related export protein 2 isoform X1 [K14285]
Nup50 (122102160): nuclear pore complex protein Nup50 [K14295]
Nup153 (122106966): nuclear pore complex protein Nup153 isoform X1 [K14296]
Nup98 (122114423): nuclear pore complex protein Nup98-Nup96 isoform X1 [K14297]
Rae1 (122124578): mRNA export factor [K14298]
Seh1l (122110949): nucleoporin SEH1 isoform X1 [K14299]
Nup133 (122113048): nuclear pore complex protein Nup133 [K14300]
Nup107 (122124337): nuclear pore complex protein Nup107 isoform X1 [K14301]
Nup37 (122119279): nucleoporin Nup37 [K14302]
Nup160 (122105018): nuclear pore complex protein Nup160 [K14303]
Nup85 (122094948): nuclear pore complex protein Nup85 [K14304]
Nup43 (122105944): nucleoporin Nup43 [K14305]
Nup62cl (122116385): nucleoporin-62 C-terminal-like protein [K14306]
Nup62 (122125701): nuclear pore glycoprotein p62 [K14306]
Nup58 (122112541): nucleoporin p58/p45 isoform X1 [K14307]
122103706: nuclear pore complex protein Nup54 [K14308]
Nup54 (122106796): nucleoporin p54 [K14308]
Nup93 (122116302): nuclear pore complex protein Nup93 isoform X1 [K14309]
Nup205 (122099549): nuclear pore complex protein Nup205 isoform X1 [K14310]
Nup188 (122108940): nucleoporin NUP188 isoform X1 [K14311]
Nup155 (122116977): nuclear pore complex protein Nup155 [K14312]
Nup35 (122115007): nucleoporin NUP35 isoform X1 [K14313]
Nup210 (122107960): nuclear pore membrane glycoprotein 210 [K14314]
Nup210l (122109420): nuclear pore membrane glycoprotein 210-like isoform X1 [K14314]
Ndc1 (122110755): nucleoporin NDC1 [K14315]
Pom121l2 (122111514): POM121-like protein 2 [K14316]
122113516: nuclear pore complex protein Nup121 [K14316]
Nup214 (122108996): nuclear pore complex protein Nup214 isoform X1 [K14317]
Nup88 (122108643): nuclear pore complex protein Nup88 isoform X1 [K14318]
Sqstm1 (122115407): sequestosome-1 [K14381]
Actr1a (122115761): alpha-centractin [K16575]
Actr1b (122121325): beta-centractin [K16575]
Actr10 (122110081): actin-related protein 10 [K16576]
122126599: angiogenin isoform X1 [K16631; EC 3.1.27.-]
Anxa7 (122116534): annexin A7 [K17095]
Anxa11 (122116540): annexin A11 [K17095]
Rb1cc1 (122121924): RB1-inducible coiled-coil protein 1 isoform X1 [K17589]
Atg14 (122110021): beclin 1-associated autophagy-related key regulator [K17889]
Atg2a (122104662): autophagy-related protein 2 homolog A isoform X1 [K17906]
Atg2b (122118652): autophagy-related protein 2 homolog B isoform X1 [K17906]
Wipi1 (122094925): WD repeat domain phosphoinositide-interacting protein 1 isoform X1 [K17908]
Wipi2 (122113746): WD repeat domain phosphoinositide-interacting protein 2 isoform X1 [K17908]
Ambra1 (122104920): activating molecule in BECN1-regulated autophagy protein 1 isoform X1 [K17985]
Gle1 (122109042): nucleoporin GLE1 isoform X1 [K18723]
Spg11 (122114547): spatacsin isoform X1 [K19026]
Atg101 (122098366): autophagy-related protein 101 [K19730]
Optn (122113143): optineurin [K19946]
Sigmar1 (122123184): sigma non-opioid intracellular receptor 1 isoform X1 [K20719]
Mcu (122116572): calcium uniporter protein, mitochondrial [K20858]
122122128: nuclear receptor-binding factor 2-like isoform X1 [K21246]
Nrbf2 (122122358): nuclear receptor-binding factor 2 isoform X1 [K21246]
Ulk1 (122102030): serine/threonine-protein kinase ULK1 isoform X1 [K21357; EC 2.7.11.1]
Chchd10 (122095910): coiled-coil-helix-coiled-coil-helix domain-containing protein 10 [K22759]
Fig4 (122104173): phosphatidylinositol 3,5-bisphosphate 5-phosphatase [K22913; EC 3.1.3.-]
Tardbp (122121407): TAR DNA-binding protein 43 [K23600]
C9orf72 (122122973): guanine nucleotide exchange protein C9orf72 [K23609]
Wdr41 (122117325): WD repeat-containing protein 41 [K23610]
Smcr8 (122103226): guanine nucleotide exchange protein SMCR8 [K23611]
Atxn2l (122096197): ataxin-2 [K23625]
Atxn2 (122098479): ataxin-2 [K23625]
